# Phosphonate and phosphinate metabolism - Vogesella sp. XCS3
KEGG pathway vox00440
Organism: Vogesella sp. XCS3 (Prokaryotes > Bacteria > Betaproteobacteria > Vogesella)
Genes are placed on KEGG's reference pathway by orthology. The organism may not use every step.
Only part of this genome's gene assignments is listed here.
Class: Metabolism > Metabolism of other amino acids

Natural products containing carbon-phosphorous bonds, so-called C-P compounds, are derivatives of phosphonate and phosphinate with substitution of alkyl group for hydrogen of phosphorus-hydrogen bonds. C-P compounds have been found in many organisms, but only protists and bacteria, mostly Actinobacteria, have biosynthetic capacity. A common reaction in the biosynthetic pathway is C-P bond forming reaction from phosphoenolpyruvate (PEP) to phosphonopyruvate (PnPy) catalyzed by PEP phosphomutase. 2-Aminoethylphosphonate (AEP) is the most abundant C-P compound in the natural world. AEP derivatives include phosphonoprotein, phosphonoglycan, and phosphonolipid. Other known C-P compounds are bioactive substances used in medicine (antibiotics) and agriculture (herbicide) such as fosfomycin, FR-33289, rhizocticin, and bialaphos.

## Reactions
* Phosphonoacetaldehyde => Acetaldehyde. Phosphonoacetaldehyde + H2O <=> Acetaldehyde + Orthophosphate (R00747, EC 3.11.1.1). Catalysed by phosphonoacetaldehyde hydrolase: LCH97_06420.
